# External stimuli response > temperature > cold response

Organism: Schrenkiella parvula
Source: MapMan bin assignment (PLAZA 5.0)

External stimuli response > temperature > cold response > cold sensor (COLD1) (2):
Sp5g19320, Sp7g25580

External stimuli response > temperature > cold response > cold-responsive mRNA chaperone (CSD) (4):
Sp1g23630, Sp3g31330, Sp4g00200, Sp7g33800

External stimuli response > temperature > cold response > cold-responsive protein kinase (CRPK) (1):
Sp1g14810

External stimuli response > temperature > cold response > ICE-CBF cold acclimation transcriptional cascade (4):
Sp1g11440, Sp2g15870, Sp6g14240, Sp7g23510

Identifier: 26.4.3
Parent bin: External stimuli response > temperature
Child terms with annotated genes: External stimuli response > temperature > cold response > cold sensor (COLD1) (2); External stimuli response > temperature > cold response > cold-responsive mRNA chaperone (CSD) (4); External stimuli response > temperature > cold response > cold-responsive protein kinase (CRPK) (1); External stimuli response > temperature > cold response > ICE-CBF cold acclimation transcriptional cascade (4)
